RNA degradation - Mesomycoplasma neurolyticum
KEGG pathway mnu03018
Organism: Mesomycoplasma neurolyticum (Prokaryotes > Bacteria > Mycoplasmatota > Mesomycoplasma)
The steps and any description are KEGG's general ones. This genome's genes are matched to them by orthology.
Class: Genetic Information Processing > Folding, sorting and degradation

The correct processing, quality control and turnover of cellular RNA molecules are critical to many aspects in the expression of genetic information. In eukaryotes, two major pathways of mRNA decay exist and both pathways are initiated by poly(A) shortening of the mRNA. In the 5' to 3' pathway, this is followed by decapping which then permits the 5' to 3' exonucleolytic degradation of transcripts. In the 3' to 5' pathway, the exosome, a large multisubunit complex, plays a key role. The exosome exists in archaeal cells, too. In bacteria, endoribonuclease E, a key enzyme involved in RNA decay and processing, organizes a protein complex called degradosome. RNase E or R interacts with the phosphate-dependent exoribonuclease polynucleotide phosphorylase, DEAD-box helicases, and additional factors in the RNA-degrading complex.

Genes
* pfkA_1 (NCTC10166_00061): 6-phosphofructokinase 1 [K00850; EC 2.7.1.11]
* pfkA_2 (NCTC10166_00858): 6-phosphofructokinase 1 [K00850; EC 2.7.1.11]
* eno (NCTC10166_00497): enolase 1/2/3 [K01689; EC 4.2.1.11]
* dnaK (NCTC10166_00518): molecular chaperone DnaK [K04043]
* deaD (NCTC10166_00411): ATP-dependent RNA helicase DeaD [K05592; EC 5.6.2.7]
* vacB (NCTC10166_00123): ribonuclease R [K12573; EC 3.1.13.1]
